Organism: Pseudobacillus wudalianchiensis. Proteins placed by automatic annotation (unreviewed entries).

Member: molybdopterin molybdotransferase (EC 2.10.1.1). Genes: A8F95_10685 (A0A1B9ANG0)
  adenylyl-molybdopterin + molybdate = Mo-molybdopterin + AMP + H(+) [RHEA:35047]
Member: cyclic pyranopterin monophosphate synthase (EC 4.6.1.17). Genes: moaC (A8F95_10615, A0A1B9ANA7)
  (8S)-3',8-cyclo-7,8-dihydroguanosine 5'-triphosphate = cyclic pyranopterin phosphate + diphosphate [RHEA:49580]
Other members. Genes: A8F95_10585 (A0A1B9AMS3), A8F95_10605 (A0A1B9AMV0)

Pathway: molybdopterin biosynthesis (cofactor biosynthesis) in Pseudobacillus wudalianchiensis.
